Organism: Oryza sativa Kitaake
Source: MapMan bin assignment (PLAZA 5.0)

Genes assigned to this bin (7):
OsKitaake05g036900, OsKitaake11g059200, OsKitaake01g219400, OsKitaake09g121700, OsKitaake02g349100, OsKitaake09g121800, OsKitaake06g193000

MapMan bin: Phytohormone action > ethylene > biosynthesis > 1-aminocyclopropane-1-carboxylate (ACC) oxidase
Identifier: 11.5.1.2
Parent bin: Phytohormone action > ethylene > biosynthesis
